Molybdopterin biosynthesis in Rhodothermus marinus DSM 4252

Genome GCF_000024845.1 (Other_Bacteria); 10 of 12 orthologous groups present.

- ModA, ABC-type molybdate transport system, periplasmic component (COG0725): RMAR_RS00300 (WP_012842577.1, 278 aa)
- ModB, ABC-type molybdate transport system, permease component (COG4149): RMAR_RS00295 (WP_012842576.1, 220 aa)
- MoaA, GTP 3',8-cyclase MoaA (COG2896; EC 4.1.99.22): RMAR_RS11040 (WP_012844703.1, 363 aa)
  GTP + AH2 + S-adenosyl-L-methionine = (8S)-3',8-cyclo-7,8-dihydroguanosine 5'-triphosphate + 5'-deoxyadenosine + L-methionine + A + H(+)
- MoaC, Molybdenum cofactor biosynthesis enzyme MoaC (COG0315; EC 4.6.1.17): RMAR_RS11805 (WP_012844853.1, 171 aa)
  (8S)-3',8-cyclo-7,8-dihydroguanosine 5'-triphosphate = cyclic pyranopterin phosphate + diphosphate
- MoaE, Molybdopterin synthase catalytic subunit MoaE (COG0314; EC 2.8.1.12): RMAR_RS06670 (WP_187289222.1, 151 aa)
  2 [molybdopterin-synthase sulfur-carrier protein]-C-terminal-Gly-aminoethanethioate + cyclic pyranopterin phosphate + H2O = molybdopterin + 2 [molybdopterin-synthase sulfur-carrier protein]-C-terminal Gly-Gly + 2 H(+)
- MoaD, Molybdopterin synthase sulfur carrier subunit MoaD (COG1977; EC 2.8.1.12): RMAR_RS06675 (WP_012843837.1, 87 aa), RMAR_RS08350 (WP_012844176.1, 98 aa), RMAR_RS11755 (WP_012844843.1, 643 aa)
  2 [molybdopterin-synthase sulfur-carrier protein]-C-terminal-Gly-aminoethanethioate + cyclic pyranopterin phosphate + H2O = molybdopterin + 2 [molybdopterin-synthase sulfur-carrier protein]-C-terminal Gly-Gly + 2 H(+)
- MobA, Molybdopterin-guanine dinucleotide biosynthesis protein A (COG0746; EC 2.7.7.77): RMAR_RS12365 (WP_012844961.1, 210 aa)
  Mo-molybdopterin + GTP + H(+) = Mo-molybdopterin guanine dinucleotide + diphosphate
- ThiF, Molybdopterin biosynthesis adenylyltransferase (COG0476; EC 2.7.7.80): RMAR_RS08355 (WP_012844177.1, 395 aa)
  [molybdopterin-synthase sulfur-carrier protein]-C-terminal Gly-Gly + ATP + H(+) = [molybdopterin-synthase sulfur-carrier protein]-C-terminal Gly-Gly-AMP + diphosphate
- MoeA, Molybdopterin Mo-transferase (COG0303; EC 2.10.1.1): RMAR_RS00190 (WP_012842555.1, 407 aa)
  adenylyl-molybdopterin + molybdate = Mo-molybdopterin + AMP + H(+)
- MoaB, Molybdopterin adenylyltransferase MoaB/MogA (COG0521; EC 2.7.7.75): RMAR_RS04035 (WP_012843317.1, 171 aa)
  molybdopterin + ATP + H(+) = adenylyl-molybdopterin + diphosphate
Not found in this genome: ModC (COG4148), MobB (COG1763)
